Organism: Rattus norvegicus (translated from human by orthology)

Regulation collected from pathway and interaction resources:
- Tlk2 acts on [this gene product] [HINT, HPRD, IntAct, Lit-BM-17, PhosphoPoint, PhosphoSite, SIGNOR, SPIKE, iPTMnet; PMID 11470414, 17353931, 17940067, 20016786, 33961781, 17145710]
- A0A0G2K920 acts on [this gene product] [HINT, HPRD, IntAct, Lit-BM-17, PhosphoPoint, SPIKE; PMID 11470414, 17353931, 33961781, 17145710]
- Taf1 acts on [this gene product] [HPRD, PhosphoPoint, SPIKE; PMID 12842904, 16713569]
- E2f2 induces transcription of [this gene product] [ARACNe-GTEx, TFactS, DoRothEA confidence A; PMID 17328667]
- E2f4 induces transcription of [this gene product] [ENCODE-proximal, PAZAR, ReMap, TFactS, DoRothEA confidence A; PMID 17328667]
- Nfya induces transcription of [this gene product] [ExTRI, NTNU.Curated; PMID 17328667]
- Sp1 (Transcription factor Sp1) induces transcription of [this gene product] [ExTRI, NTNU.Curated; PMID 17328667]
- Binding partners, no direction known: A0A8I6G2H8 [HINT, HPRD, IntAct; PMID 15664198, 23075851, 26167883, 33961781, 35489058, 35870648]; A6KH24 [HINT, SPIKE; PMID 17353931, 33961781, 17145710]; Cdan1 [HINT, IntAct, SPIKE; PMID 17353931, 22407294, 33961781, 17145710]; Chaf1a [HINT, HPRD, IntAct, SPIKE; PMID 11897662, 17353931, 19498464, 33961781, 21179005, 17145710]; H3-3b [HINT, HPRD, IntAct; PMID 15664198, 23075851, 26167883, 33961781, 35489058, 35870648]; H3f3bl2 [HINT, HPRD, IntAct; PMID 15664198, 23075851, 26167883, 33961781, 35489058, 35870648]; H3f3c [HINT, HPRD, IntAct; PMID 15664198, 23075851, 26167883, 33961781, 35489058, 35870648]; Hira [DIP, HINT, IntAct, Lit-BM-17; PMID 16980972, 33961781, 26527279]; Mms22l [HINT, IntAct; PMID 17353931, 33961781]; Rbbp4 [HINT, IntAct, SPIKE; PMID 17353931, 33961781, 17145710]; Tonsl [HINT, IntAct, SPIKE; PMID 17353931, 33961781, 17145710]

Target: A0A8I5ZUP3
Identifier: A0A8I5ZUP3